One subsystem of Path2Models BMID000000142580, a genome-scale metabolic model of Thermus sp. CCB_US3_UF1: 4 reactions and 9 genes.
The model assigns no subsystems; reactions are grouped by the KEGG pathway of their KEGG reaction, so a group may be only a fragment of its pathway. Arrows are two-way because the pipeline did not curate directions.

1. L-Alanine:NAD+ oxidoreductase (deaminating), EC 1.4.1.1
   H2O + L-alanine zwitterion + NAD(+) ⇌ H(+) + NADH(2-) + NH4(+) + pyruvate  (intracellular)
   Genes: TCCBUS3UF1_4100 or TCCBUS3UF1_4520 or TCCBUS3UF1_19850

2. L-glutamate:NAD+ oxidoreductase (deaminating), EC 1.4.1.2, 1.4.1.3, 1.4.1.4
   H2O + NAD(+) + L-glutamate ⇌ H(+) + NADH(2-) + NH4(+) + 2-oxoglutarate  (intracellular)
   Genes: TCCBUS3UF1_5010 or TCCBUS3UF1_5020 or TCCBUS3UF1_18400 or TCCBUS3UF1_22070

3. taurine:2-oxoglutarate aminotransferase, EC 2.6.1.55
   2-oxoglutarate + taurine ⇌ sulfoacetaldehyde + L-glutamate  (intracellular)
   Genes: TCCBUS3UF1_12010

4. (5-L-glutamyl)-peptide:taurine 5-glutamyltransferase, EC 2.3.2.2
   taurine + (5-L-Glutamyl)-peptide ⇌ a peptide + 5-Glutamyl-taurine  (intracellular)
   Genes: TCCBUS3UF1_10050

Subsystem: Taurine and hypotaurine metabolism